Mureine biosynthesis in Kordia SMS9

Genome GCF_003352465.1 (Bacteroidota); 11 of 11 orthologous groups present.

- MurA, UDP-N-acetylglucosamine enolpyruvyl transferase (COG0766; EC 2.5.1.7): KORDIASMS9_RS13810 (WP_114903400.1, 435 aa)
- MurB, UDP-N-acetylmuramate dehydrogenase (COG0812; 1.3.1.98): KORDIASMS9_RS11110 (WP_114905215.1, 338 aa)
- MurC, UDP-N-acetylmuramate-alanine ligase (COG0773; EC 6.3.2.8): KORDIASMS9_RS00510 (WP_114900972.1, 451 aa), KORDIASMS9_RS09855 (WP_114902684.1, 450 aa)
- MurD, UDP-N-acetylmuramoylalanine-D-glutamate ligase (COG0771; EC 6.3.2.9): KORDIASMS9_RS09835 (WP_114902681.1, 447 aa)
- MurE, UDP-N-acetylmuramyl tripeptide synthase (COG0769; EC 6.3.2.13): KORDIASMS9_RS08175 (WP_114902375.1, 884 aa), KORDIASMS9_RS09825 (WP_114902679.1, 487 aa)
- MurF, UDP-N-acetylmuramyl pentapeptide synthase (COG0770; EC 6.3.2.10): KORDIASMS9_RS00895 (WP_114901039.1, 424 aa)
- Rfe, UDP-N-acetylmuramyl pentapeptide phosphotransferase/UDP-N-acetylglucosamine-1-phosphate transferase (COG0472; EC 2.7.8.13): KORDIASMS9_RS09830 (WP_114902680.1, 411 aa)
- MurG, UDP-N-acetylglucosamine:LPS N-acetylglucosamine transferase (COG0707; EC 2.4.1.227): KORDIASMS9_RS05755 (WP_114901927.1, 376 aa), KORDIASMS9_RS09850 (WP_114902683.1, 366 aa)
- MurI, Glutamate racemase (COG0796; EC 5.1.1.3): KORDIASMS9_RS08530 (WP_114902443.1, 259 aa)
- DdlA, D-alanine-D-alanine ligase (COG1181; EC 6.3.2.4): KORDIASMS9_RS08175 (WP_114902375.1, 884 aa), KORDIASMS9_RS11215 (WP_114902934.1, 326 aa)
- Alr, Alanine racemase (COG0787; EC 5.1.1.1): KORDIASMS9_RS05065 (WP_114901799.1, 369 aa)
